Gut microbiome atlas model msp_0721: Selenocompound metabolism
Organism: unclassified Bacteroides (metagenomic species pangenome msp_0721)
3 reactions.
The model file names no subsystems; reactions are grouped by the subsystem or pathway that their identifiers have in BiGG, VMH, KEGG or MetaCyc, so a group may be only a fragment of its pathway.

1. Selenocystathionine L-homocysteine-lyase (deaminating) (rxn03379), EC 4.4.1.8
   H2O + Selenocystathionine => NH3 + Pyruvate + Selenohomocysteine  (cytosol)

2. Hydrogen selenide:NADP+ oxidoreductase (rxn11571), EC 1.8.1.-
   3 NADPH + 3 H+ + Selenite => 3 H2O + 3 NADP + Selenide  (cytosol)

3. ATP:selenide, water phosphotransferase (rxn02569), EC 2.7.9.3
   H2O + ATP + Selenide <=> Phosphate + AMP + 2 H+ + Selenophosphate  (cytosol)